Organism: Medicago truncatula
Source: MtruncatulaCyc table of 20230103 (computationally predicted pathway/genome database)

Reactions in order:
1. D-glucopyranose 6-phosphate => 1D-myo-inositol 3-monophosphate (EC 5.5.1.4)
   enzyme: inositol-3-phosphate synthase, encoded by MtrunA17_Chr3g0124321, MtrunA17_Chr8g0382621
2. myo-inositol + ATP => H+ + 1D-myo-inositol 3-monophosphate + ADP (EC 2.7.1.64)
   enzyme: myo-inositol 3-kinase, encoded by MtrunA17_Chr5g0429891
3. 1D-myo-inositol 3-monophosphate + ATP => H+ + D-myo-inositol (3,4)-bisphosphate + ADP
   no enzyme is linked to this step in the database
   follows step 1
4. D-myo-inositol (3,4)-bisphosphate + ATP => H+ + D-myo-inositol (3,4,6)-trisphosphate + ADP
   no enzyme is linked to this step in the database
5. D-myo-inositol (3,4,6)-trisphosphate + ATP => H+ + D-myo-inositol (3,4,5,6)-tetrakisphosphate + ADP
   no enzyme is linked to this step in the database
6. D-myo-inositol (3,4,5,6)-tetrakisphosphate + ATP => H+ + D-myo-inositol 1,3,4,5,6-pentakisphosphate + ADP (EC 2.7.1.134)
   enzyme: inositol-tetrakisphosphate 1-kinase, encoded by MtrunA17_Chr1g0206731, MtrunA17_Chr4g0059021, MtrunA17_Chr5g0393881, MtrunA17_Chr8g0366491
7. ATP + D-myo-inositol 1,3,4,5,6-pentakisphosphate => ADP + phytate + H+ (EC 2.7.1.158)
   enzyme: inositol-1,3,4,5,6-pentakisphosphate 2-kinase, encoded by MtrunA17_Chr1g0155511, MtrunA17_Chr3g0141811, MtrunA17_Chr8g0366491

Genes (9): MtrunA17_Chr3g0124321, MtrunA17_Chr8g0382621, MtrunA17_Chr5g0429891, MtrunA17_Chr1g0206731, MtrunA17_Chr4g0059021, MtrunA17_Chr5g0393881, MtrunA17_Chr8g0366491, MtrunA17_Chr1g0155511, MtrunA17_Chr3g0141811

This is the pathway 1D-myo-inositol hexakisphosphate biosynthesis III (Spirodela polyrrhiza)

Identifier: PWY-4661
Synonyms: lipid-independent phytic acid biosynthesis; lipid-independent InsP6 biosynthesis; lipid-independent phytate biosynthesis; hexakisphosphate biosynthesis (lipid-independent); phytate biosynthesis
Pathway class: Phytate Biosynthesis
Linked pathways: myo-inositol -> myo-inositol biosynthesis
Evidence in the reference record: computational

Summary (from the reference record of this pathway):
General Information: Phytate (phytic acid) is the most abundant myo-inositol phosphate (hexakisphosphate) in plant cells. Phytate serves as a storage form of myo-inositol, phosphate and mineral nutrients for utilization during seed germination and seedling growth. It is deposited within single-membrane storage organelles referred to as protein bodies and is usually present as mixed complexes with minerals (K+, Mg2+, Ca2+, Fe2+, Zn2+) known as phytin [PMID 11590064, 8744268]. Up to 80% of the total seed phosphorus is stored in phytin [PMID 15700415]. Although phytate is found in large quantities in seeds, it is also present in other plant tissues and organs such as pollen, roots, tuber and turions (for review see [PMID 14568069]). The potential of phytate to form very stable complexes with mineral and proteins confers upon this molecule its notorious antinutritional properties. Humans and monogastric animals lack the hydrolytic phytases in their digestive tract. Therefore, the high concentrations of phytate in food grains and its ability to chelate mineral cations compromise mineral absorption. Undigested phytate in animal waste also contributes to eutrophication and environmental phosphorus pollution [PMID 11590064, 11906835]. Currently, little is known of the biosynthesis of phytate. There appears to be several routes of synthesis: a lipid-dependent route which uses Ins(1,4,5)P3 produced from phosphatidylinositol 4,5-biphosphate hydrolysis by phospholipase C, and a lipid-independent route relying on the phosphorylation of myo-inositol or Ins(3)P. This Pathway in Plants: To date the biosynthesis of phytate following this pathway has only been fully reported in the aquatic monocotyledonous plant Spirodela polyrhiza [PMID 8660287] and differs from that reported in the slime mould Dictyostelium discoideum (which goes via Ins(3,4,5)P3 instead of Ins(3,4,6)P3 in this pathway). The sequence of conversions from Ins(3)P1 to phytate has been evidenced by feeding radiolabeled inositol phosphates to Spirodela polyrhiza. No enzymes are available for this organism. Several enzymes have been characterized in maize where this pathway is likely to occur [PMID 15237968, 12586875, 15918884]. Ins(3)P1 can be obtained from two different routes: the conversion of glucose-6-phosphate or myo-inositol. The first reaction is performed by an Ins(3)P1 synthase (MIPS) [PMID 15237968]. The second reaction is catalyzed by a myo-inositol kinase [PMID 15918884]. The enzymes allowing the conversion of Ins(3)P1 to phytate in this pathway have not been characterized in great detail as yet. However a myo-inositol polyphosphate kinase has been detected in maize which phosphorylates Ins(3,4,5,6)P4. Unfortunately, the exact nature of the kinase activity of this enzyme is not yet know as the reaction product have not been characterized [PMID 12586875].
